XMP biosynthesis via de novo pathway in Aurantibacter aestuarii

Class: Purine metabolism. Proteins placed by automatic annotation (unreviewed entries).

Sub-pathway: XMP from IMP
Step 1 of 1: IMP dehydrogenase (EC 1.1.1.205). Genes: guaB (C7H52_10300, A0A2T1N9X4)
  IMP + NAD(+) + H2O = XMP + NADH + H(+) [RHEA:11708]
